# Glycerophospholipid metabolism - Priestia flexa
KEGG pathway bfx00564
Organism: Priestia flexa (Prokaryotes > Bacteria > Bacilli > Priestia)
The steps and any description are KEGG's general ones. This genome's genes are matched to them by orthology.
Class: Metabolism > Lipid metabolism

[Phosphatidylethanolamine (PE) biosynthesis, PA => PS => PE (module M00093, partly present)]
Step 1: Phosphatidate => CDP-diacylglycerol. CTP + Phosphatidate <=> Diphosphate + CDP-diacylglycerol (R01799, EC 2.7.7.41). Catalysed by phosphatidate cytidylyltransferase: BC359_06955.
Step 2: CDP-diacylglycerol => Phosphatidylserine. Reaction R01800. No gene is listed for this step.
Step 3: Phosphatidylserine => Phosphatidylethanolamine. Phosphatidylserine <=> Phosphatidylethanolamine + CO2 (R02055, EC 4.1.1.65). Catalysed by phosphatidylserine decarboxylase: BC359_18000.

[Further reactions]
* 1,2-Diacyl-sn-glycerol => Phosphatidate. ATP + 1,2-Diacyl-sn-glycerol <=> ADP + Phosphatidate (R02240, EC 2.7.1.107). Catalysed by diacylglycerol kinase (ATP): BC359_19520, BC359_09335.
* sn-Glycero-3-phosphocholine => sn-Glycerol 3-phosphate + Choline. sn-Glycero-3-phosphocholine + H2O <=> Choline + sn-Glycerol 3-phosphate (R01030, EC 3.1.4.46). Catalysed by glycerophosphoryl diester phosphodiesterase: BC359_05515, BC359_16375, BC359_17900, BC359_08025.
* sn-Glycerol 3-phosphate <=> Glycerone phosphate. sn-Glycerol 3-phosphate + NAD+ <=> Glycerone phosphate + NADH + H+ (R00842, EC 1.1.1.94). Catalysed by glycerol-3-phosphate dehydrogenase (NAD(P)+): BC359_06050.
* 1-Acyl-sn-glycerol 3-phosphate => Phosphatidate. Phosphatidate + CoA <=> 1-Acyl-sn-glycerol 3-phosphate + Acyl-CoA (R02241, EC 2.3.1.51). Catalysed by 1-acyl-sn-glycerol-3-phosphate acyltransferase: BC359_07775, BC359_06015.
* sn-Glycerol 1-phosphate => Heptaprenylglyceryl phosphate. sn-Glycerol 1-phosphate + all-trans-Heptaprenyl diphosphate <=> Heptaprenylglyceryl phosphate + Diphosphate (R12699, EC 2.5.1.-). Catalysed by heptaprenylglyceryl phosphate synthase: BC359_19560.
* Heptaprenylglycerol => Diacetylheptaprenylglycerol. Heptaprenylglycerol + 2 Acetyl-CoA <=> Diacetylheptaprenylglycerol + 2 CoA (R12701, EC 2.3.1.-). Catalysed by heptaprenylglycerol acetyltransferase: BC359_02385.
* sn-Glycerol 3-phosphate <=> Glycerone phosphate. sn-Glycerol 3-phosphate + NADP+ <=> Glycerone phosphate + NADPH + H+ (R00844, EC 1.1.1.94). Catalysed by glycerol-3-phosphate dehydrogenase (NAD(P)+): BC359_06050.
* sn-Glycerol 3-phosphate <=> Glycerone phosphate. sn-Glycerol 3-phosphate + FAD <=> Glycerone phosphate + FADH2 (R00848, EC 1.1.5.3). Catalysed by glycerol-3-phosphate dehydrogenase: BC359_17840.
* sn-Glycerol 3-phosphate => 1-Acyl-sn-glycerol 3-phosphate. Acyl phosphate + sn-Glycerol 3-phosphate <=> 1-Acyl-sn-glycerol 3-phosphate + Orthophosphate (R12241, EC 2.3.1.275). Catalysed by acyl phosphate:glycerol-3-phosphate acyltransferase: BC359_11685.
* sn-Glycero-3-phosphoethanolamine => Ethanolamine + sn-Glycerol 3-phosphate. sn-Glycero-3-phosphoethanolamine + H2O <=> Ethanolamine + sn-Glycerol 3-phosphate (R01470, EC 3.1.4.46). Catalysed by glycerophosphoryl diester phosphodiesterase: BC359_05515, BC359_16375, BC359_17900, BC359_08025.
* CDP-diacylglycerol => Phosphatidylglycerophosphate. CDP-diacylglycerol + sn-Glycerol 3-phosphate <=> CMP + Phosphatidylglycerophosphate (R01801, EC 2.7.8.5). Catalysed by CDP-diacylglycerol---glycerol-3-phosphate 3-phosphatidyltransferase: BC359_07175.
* Phosphatidylglycerol => Cardiolipin. 2 Phosphatidylglycerol <=> Cardiolipin + Glycerol (R07390, EC 2.7.8.-). Catalysed by cardiolipin synthase A/B: BC359_01775, BC359_15790, BC359_16760, BC359_12745.

[Other genes on the map]
* BC359_03455: phospholipase [K01048; EC 3.1.1.5]
